Nucleotide Salvage Pathway in Acinetobacter qingfengensis ANC 4671
Subsystem of EMBL GEMs Acinetobacter qingfengensis ANC 4671, a genome-scale metabolic model of Acinetobacter qingfengensis ANC 4671. It holds 88 reactions and 43 genes.
The model file names no subsystems; reactions are grouped by the subsystem or pathway that their identifiers have in BiGG, VMH, KEGG or MetaCyc, so a group may be only a fragment of its pathway.

1. Adenylate kinase, EC 2.7.4.3
   AMP + ATP <=> 2 ADP  (cytosol)
   Genes: WP_070068918.1

2. Adentylate kinase (GTP), EC 2.7.4.4
   AMP + GTP <=> ADP + GDP  (cytosol)
   Genes: WP_070068918.1

3. Ap4A synthetase, EC 2.7.7
   2 ATP + H+ => P1,P4-Bis(5'-adenosyl) tetraphosphate + Diphosphate  (cytosol)
   Genes: WP_070068764.1

4. Ap4A hydrolase, EC 3.6.1.41
   P1,P4-Bis(5'-adenosyl) tetraphosphate + H2O => 2 ADP + 2 H+  (cytosol)
   Genes: WP_070068637.1 or WP_070069181.1

5. ATP amine hydrolysis (spontaneous), EC 3.5.4.18
   ATP + H+ + H2O => ITP + Ammonium  (cytosol)
   Genes: none (spontaneous)

6. Adentylate kinase (ITP)
   AMP + ITP <=> ADP + IDP  (cytosol)
   Genes: WP_070068918.1

7. Nucleoside-triphosphatase (ITP), EC 3.6.1.5
   H2O + ITP => H+ + IDP + Phosphate  (cytosol)
   Genes: WP_070068567.1

8. Nucleoside triphosphate pyrophosphorylase (itp), EC 3.6.1.8
   H2O + ITP => H+ + IMP + Diphosphate  (cytosol)
   Genes: WP_070069737.1 or WP_070070940.1

9. 5'-nucleotidase (IMP), EC 3.1.3.5
   H2O + IMP => Inosine + Phosphate  (cytosol)
   Genes: WP_070069897.1

10. Insosine kinase, EC 2.7.1.73
   ATP + Inosine => ADP + H+ + IMP  (cytosol)

11. Cytosine deaminase, EC 3.5.4.1
   Cytosine + H+ + H2O => Ammonium + Uracil  (cytosol)
   Genes: WP_070070137.1

12. Dihydrouracil dehydrogenase (NAD), EC 1.3.1.1
   5,6-dihydrouracil + NAD+ <=> H+ + NADH + Uracil  (cytosol)

13. Uracil phosphoribosyltransferase, EC 2.4.2.9
   5-Phospho-alpha-D-ribose 1-diphosphate + Uracil => Diphosphate + UMP  (cytosol)
   Genes: WP_070069192.1

14. 5'-nucleotidase (UMP), EC 3.1.3.5
   H2O + UMP => Phosphate + Uridine  (cytosol)
   Genes: WP_070069897.1

15. Uridine kinase  ATPUridine, EC 2.7.1.48
   ATP + Uridine => ADP + H+ + UMP  (cytosol)

16. UMP kinase, EC 2.7.4.4
   ATP + UMP <=> ADP + UDP  (cytosol)
   Genes: WP_070068938.1 or WP_070070136.1

17. Cytidylate kinase (CMP), EC 2.7.4.25
   ATP + CMP <=> ADP + CDP  (cytosol)
   Genes: WP_070070136.1

18. Nucleoside-diphosphate kinase (ATP:CDP), EC 2.7.4.6
   ATP + CDP <=> ADP + CTP  (cytosol)
   Genes: WP_070068918.1 or WP_070070682.1

19. Nucleoside-triphosphatase (CTP), EC 3.6.1.5
   CTP + H2O => CDP + H+ + Phosphate  (cytosol)
   Genes: WP_070068567.1

20. Ribonucleoside-diphosphate reductase (CDP), EC 1.17.4.1
   CDP + Reduced thioredoxin => DCDP + H2O + Oxidized thioredoxin  (cytosol)
   Genes: WP_070068349.1 or WP_070068432.1 or (WP_070068985.1 and WP_070068986.1)

21. Cytidylate kinase (dCMP), EC 2.7.4.25
   ATP + DCMP <=> ADP + DCDP  (cytosol)
   Genes: WP_070070136.1

22. Nucleoside-diphosphate kinase (ATP:dCDP), EC 2.7.4.6
   ATP + DCDP <=> ADP + DCTP  (cytosol)
   Genes: WP_070068918.1 or WP_070070682.1

23. DCTP deaminase, EC 3.5.4.13
   DCTP + H+ + H2O => DUTP + Ammonium  (cytosol)
   Genes: WP_070068397.1

24. DUTP diphosphatase, EC 3.6.1.23
   DUTP + H2O => DUMP + H+ + Diphosphate  (cytosol)
   Genes: WP_070068735.1 or WP_070070940.1

25. 5'-nucleotidase (dUMP), EC 3.1.3.89
   DUMP + H2O => Deoxyuridine + Phosphate  (cytosol)
   Genes: WP_070069897.1

26. Deoxyuridine kinase (ATP:Deoxyuridine), EC 2.7.1.21
   ATP + Deoxyuridine => ADP + DUMP + H+  (cytosol)

27. Thymidylate synthase, EC 2.1.1.45
   DUMP + 5,10-Methylenetetrahydrofolate => 7,8-Dihydrofolate + DTMP  (cytosol)
   Genes: WP_070069017.1 or WP_070069996.1

28. DTMP kinase, EC 2.7.4.9
   ATP + DTMP <=> ADP + DTDP  (cytosol)
   Genes: WP_070068966.1

29. Nucleoside-diphosphate kinase (ATP:dTDP), EC 2.7.4.6
   ATP + DTDP <=> ADP + DTTP  (cytosol)
   Genes: WP_070068918.1 or WP_070070682.1

30. Nucleoside triphosphate pyrophosphorylase (dttp), EC 3.6.1.19
   DTTP + H2O => DTMP + H+ + Diphosphate  (cytosol)
   Genes: WP_070070940.1

31. 5'-nucleotidase (dTMP), EC 3.1.3.89
   DTMP + H2O => Phosphate + Thymidine  (cytosol)
   Genes: WP_070069897.1

32. Thymidine kinase (ATP:thymidine), EC 2.7.1.21
   ATP + Thymidine => ADP + DTMP + H+  (cytosol)

33. Nucleoside-diphosphate kinase (ATP:dUDP), EC 2.7.4.6
   ATP + DUDP <=> ADP + DUTP  (cytosol)
   Genes: WP_070068918.1 or WP_070070682.1

34. Nucleoside triphosphate pyrophosphorylase (dctp), EC 3.6.1.65
   DCTP + H2O => DCMP + H+ + Diphosphate  (cytosol)
   Genes: WP_070068877.1 or WP_070070460.1 or WP_070070940.1

35. 5'-nucleotidase (dCMP), EC 3.1.3.89
   DCMP + H2O => Deoxycytidine + Phosphate  (cytosol)
   Genes: WP_070069897.1

36. Nucleoside triphosphate pyrophosphorylase (ctp), EC 3.6.1.8
   CTP + H2O => CMP + H+ + Diphosphate  (cytosol)
   Genes: WP_070068877.1 or WP_070070460.1 or WP_070070940.1

37. Ribonucleoside-triphosphate reductase (CTP) (flavodoxin)
   CTP + Flavodoxin (reduced) - obsolete => DCTP + H2O + Flavodoxin (oxidized) - obsolete  (cytosol)

38. Diguanylate cyclase
   2 GTP => 2 Diphosphate + Cyclic diguanosine monophosphate  (cytosol)
   Genes: WP_070068494.1 or WP_070068563.1 or WP_070068762.1 or WP_070068935.1 or WP_070069325.1 or WP_070070239.1 or WP_070071083.1

39. GTP diphosphohydrolase, EC 3.6.1.5
   GTP + 2 H2O => GMP + 2 H+ + 2 Phosphate  (cytosol)
   Genes: WP_070068897.1

40. Guanylate kinase (GMP:ATP), EC 2.7.4.8
   ATP + GMP <=> ADP + GDP  (cytosol)
   Genes: WP_070071007.1

41. 5'-nucleotidase (GMP), EC 3.1.3.5
   GMP + H2O => Guanosine + Phosphate  (cytosol)
   Genes: WP_070069897.1

42. Guanosine kinase, EC 2.7.1.73
   ATP + Guanosine => ADP + GMP + H+  (cytosol)

43. GTP amine hydrolysis (spontaneous)
   GTP + H+ + H2O => Ammonium + XTP  (cytosol)
   Genes: none (spontaneous)

44. Nucleoside triphosphate pyrophosphorylase (xtp), EC 3.6.1.66
   H2O + XTP => H+ + Diphosphate + Xanthosine 5'-phosphate  (cytosol)
   Genes: WP_070069737.1

45. 5'-nucleotidase (XMP), EC 3.1.3.5
   H2O + Xanthosine 5'-phosphate => Phosphate + Xanthosine  (cytosol)
   Genes: WP_070069897.1

46. Guanine deaminase, EC 3.5.4.3
   Guanine + H+ + H2O => Ammonium + Xanthine  (cytosol)
   Genes: WP_070071099.1

47. Xanthine dehydrogenase, EC 1.17.1.4
   H2O + NAD+ + Xanthine => H+ + NADH + Urate  (cytosol)
   Genes: WP_070070243.1

48. Xanthine phosphoribosyltransferase, EC 2.4.2.8
   5-Phospho-alpha-D-ribose 1-diphosphate + Xanthine => Diphosphate + Xanthosine 5'-phosphate  (cytosol)
   Genes: WP_070069803.1

49. Guanine phosphoribosyltransferase, EC 2.4.2.8
   Guanine + 5-Phospho-alpha-D-ribose 1-diphosphate => GMP + Diphosphate  (cytosol)
   Genes: WP_070071098.1

50. Linear diguanylate phosphodiesterase
   H2O + 5-Phosphoguanylyl(3->5)guanosine => 2 GMP + H+  (cytosol)

51. Nucleoside-diphosphate kinase (ATP:GDP), EC 2.7.4.6
   ATP + GDP <=> ADP + GTP  (cytosol)
   Genes: WP_070068918.1 or WP_070070682.1

52. Nucleoside-diphosphate kinase (ATP:UDP), EC 2.7.4.6
   ATP + UDP <=> ADP + UTP  (cytosol)
   Genes: WP_070068918.1 or WP_070070682.1

53. Nucleoside triphosphate pyrophosphorylase (utp), EC 3.6.1.8
   H2O + UTP => H+ + Diphosphate + UMP  (cytosol)
   Genes: WP_070070940.1

54. Nicotinate-nucleotide adenylyltransferase, EC 2.7.7.18
   ATP + H+ + Nicotinate D-ribonucleotide <=> Deamino-NAD+ + Diphosphate  (cytosol)
   Genes: WP_070069120.1

55. 5'-nucleotidase (XMP), EC 3.1.3.5
   H2O + Xanthosine 5'-phosphate => Phosphate + Xanthosine  (periplasm)
   Genes: WP_070069715.1

56. 5'-nucleotidase (IMP), EC 3.1.3.5
   H2O + IMP => Inosine + Phosphate  (periplasm)
   Genes: WP_070069715.1

57. 5'-nucleotidase (dIMP)
   DIMP + H2O => Deoxyinosine + Phosphate  (cytosol)
   Genes: WP_070069897.1

58. Purine-nucleoside phosphorylase (Deoxyinosine), EC 2.4.2.4
   Deoxyinosine + Phosphate <=> 2-Deoxy-D-ribose 1-phosphate + Hypoxanthine  (cytosol)

59. Hypoxanthine phosphoribosyltransferase (Hypoxanthine), EC 2.4.2.8
   Hypoxanthine + 5-Phospho-alpha-D-ribose 1-diphosphate => IMP + Diphosphate  (cytosol)
   Genes: WP_070071098.1

60. 5'-nucleotidase (dUMP), EC 3.1.3.89
   DUMP + H2O => Deoxyuridine + Phosphate  (periplasm)

61. 5'-nucleotidase (UMP), EC 3.1.3.5
   H2O + UMP => Phosphate + Uridine  (periplasm)
   Genes: WP_070069715.1

62. 5'-nucleotidase (dCMP), EC 3.1.3.89
   DCMP + H2O => Deoxycytidine + Phosphate  (periplasm)
   Genes: WP_070069715.1

63. 5'-nucleotidase (CMP), EC 3.1.3.91
   CMP + H2O => Cytidine + Phosphate  (cytosol)
   Genes: WP_070069897.1

64. 5'-nucleotidase (CMP), EC 3.1.3.91
   CMP + H2O => Cytidine + Phosphate  (periplasm)
   Genes: WP_070069715.1

65. 5'-nucleotidase (dTMP), EC 3.1.3.89
   DTMP + H2O => Phosphate + Thymidine  (periplasm)
   Genes: WP_070069715.1

66. 5'-nucleotidase (dAMP), EC 3.1.3.89
   DAMP + H2O => Deoxyadenosine + Phosphate  (periplasm)
   Genes: WP_070069715.1

67. 5'-nucleotidase (AMP), EC 3.1.3.5
   AMP + H2O => Adenosine + Phosphate  (cytosol)
   Genes: WP_070069897.1

68. Adenosine deaminase, EC 3.5.4.4
   Adenosine + H+ + H2O => Inosine + Ammonium  (cytosol)
   Genes: WP_070069245.1

69. Adenosine kinase, EC 2.7.1.74
   Adenosine + ATP => ADP + AMP + H+  (cytosol)
   Genes: WP_070068918.1 or WP_070068921.1

70. 5'-nucleotidase (AMP), EC 3.1.3.5
   AMP + H2O => Adenosine + Phosphate  (periplasm)
   Genes: WP_070069715.1

71. 5'-nucleotidase (dGMP), EC 3.1.3.89
   DGMP + H2O => Deoxyguanosine + Phosphate  (periplasm)
   Genes: WP_070069715.1

72. 5'-nucleotidase (GMP), EC 3.1.3.5
   GMP + H2O => Guanosine + Phosphate  (periplasm)
   Genes: WP_070069715.1

73. Nucleoside-triphosphatase (GTP), EC 3.6.5.6
   GTP + H2O => GDP + H+ + Phosphate  (cytosol)
   Genes: WP_070068567.1

74. Nucleoside triphosphate pyrophosphorylase (gtp), EC 3.6.1.8
   GTP + H2O => GMP + H+ + Diphosphate  (cytosol)
   Genes: WP_070068877.1 or WP_070070940.1

75. Nucleoside triphosphate pyrophosphorylase (atp), EC 3.6.1.8
   ATP + H2O => AMP + H+ + Diphosphate  (cytosol)
   Genes: WP_070070940.1

76. Ribonucleoside-diphosphate reductase (ADP), EC 1.17.4.1
   ADP + Reduced thioredoxin => DADP + H2O + Oxidized thioredoxin  (cytosol)
   Genes: WP_070068349.1 or WP_070068432.1 or (WP_070068985.1 and WP_070068986.1)

77. Deoxyadenylate kinase, EC 2.7.4.3
   ATP + DAMP <=> ADP + DADP  (cytosol)
   Genes: WP_070068918.1 or WP_070069687.1

78. Nucleoside-diphosphate kinase (ATP:dADP), EC 2.7.4.6
   ATP + DADP <=> ADP + DATP  (cytosol)
   Genes: WP_070068918.1 or WP_070070682.1

79. Nucleoside triphosphate pyrophosphorylase (datp), EC 3.6.1.19
   DATP + H2O => DAMP + H+ + Diphosphate  (cytosol)
   Genes: WP_070070940.1

80. 5'-nucleotidase (dAMP), EC 3.1.3.89
   DAMP + H2O => Deoxyadenosine + Phosphate  (cytosol)
   Genes: WP_070069897.1

81. Deoxyadenosine deaminase, EC 3.5.4.4
   Deoxyadenosine + H+ + H2O => Deoxyinosine + Ammonium  (cytosol)
   Genes: WP_070069245.1

82. Ribonucleoside-diphosphate reductase (GDP), EC 1.17.4.1
   GDP + Reduced thioredoxin => DGDP + H2O + Oxidized thioredoxin  (cytosol)
   Genes: WP_070068349.1 or WP_070068432.1 or (WP_070068985.1 and WP_070068986.1)

83. Deoxyguanylate kinase (dGMP:ATP), EC 2.7.4.8
   ATP + DGMP <=> ADP + DGDP  (cytosol)
   Genes: WP_070071007.1

84. Nucleoside-diphosphate kinase (ATP:dGDP), EC 2.7.4.6
   ATP + DGDP <=> ADP + DGTP  (cytosol)
   Genes: WP_070068918.1 or WP_070070682.1

85. Nucleoside triphosphate pyrophosphorylase (dgtp), EC 3.6.1.19
   DGTP + H2O => DGMP + H+ + Diphosphate  (cytosol)
   Genes: WP_070068877.1 or WP_070070940.1

86. 5'-nucleotidase (dGMP), EC 3.1.3.89
   DGMP + H2O => Deoxyguanosine + Phosphate  (cytosol)
   Genes: WP_070069897.1

87. Nucleoside triphosphate tripolyhydrolase, EC 3.1.5.1
   DGTP + H2O => Deoxyguanosine + Inorganic triphosphate  (cytosol)
   Genes: WP_070068529.1

88. Ribonucleoside-diphosphate reductase (UDP), EC 1.17.4.1
   Reduced thioredoxin + UDP => DUDP + H2O + Oxidized thioredoxin  (cytosol)
   Genes: WP_070068349.1 or WP_070068432.1 or (WP_070068985.1 and WP_070068986.1)